One subsystem of Gut microbiome atlas model msp_1929, a genome-scale metabolic model of unclassified ML615J-28 Tenericutes (metagenomic species pangenome msp_1929): 12 reactions.
The model file names no subsystems; reactions are grouped by the subsystem or pathway that their identifiers have in BiGG, VMH, KEGG or MetaCyc, so a group may be only a fragment of its pathway.

reaction | equation | compartment | EC | gene rule | PMID
beta-D-Glucoside glucohydrolase | H2O + CELB → 2 beta-D-Glucose | cytosol | 3.2.1.21 | - | -
1,4-beta-D-Glucan glucohydrolase | H2O + CELB → 2 D-Glucose | cytosol | 3.2.1.74, 3.2.1.21 | - | -
Amylomaltase (maltotriose) | Maltose + Amylotriose ⇌ D-Glucose + Maltotetraose | cytosol | 2.4.1.25 | - | -
Amylomaltase (maltotetraose) | Maltose + Maltotetraose ⇌ D-Glucose + Maltopentaose | cytosol | 2.4.1.25 | - | -
Amylomaltase (maltopentaose) | Maltose + Maltopentaose ⇌ D-Glucose + Maltohexaose | cytosol | 2.4.1.25 | - | -
alpha,alpha-Trehalose-6-phosphate phosphoglucohydrolase | H2O + Trehalose 6-phosphate → D-Glucose + D-glucose-6-phosphate | cytosol | 3.2.1.122, 3.2.1.93 | - | -
Maltose-6'-phosphate 6-phosphoglucohydrolase | H2O + maltose-6-phosphate → D-Glucose + D-glucose-6-phosphate | cytosol | 3.2.1.122 | - | -
beta-D-Glucose 1-phosphate 1,6-phosphomutase | beta-D-Glucose 1-phosphate ⇌ beta-D-Glucose 6-phosphate | cytosol | 5.4.2.6 | - | -
1,4-alpha-D-Glucan:orthophosphate alpha-D-glucosyltransferase | Phosphate + H+ + Starch ⇌ Glucose-1-phosphate + Amylose | cytosol | 2.4.1.1 | - | -
ATP:alpha-D-glucose-1-phosphate adenyltransferase | ATP + Glucose-1-phosphate ⇌ PPi + ADPglucose | cytosol | 2.7.7.27 | - | -
CTP:D-glucose-1-phosphate cytidylyltransferase | CTP + Glucose-1-phosphate ⇌ PPi + CDP-glucose | cytosol | 2.7.7.33 | - | -
D-Glucoside glucohydrolase | H2O + D-Glucoside → D-Glucose + ROH | cytosol | 3.2.1.21 | - | -

Subsystem: Starch and sucrose metabolism